Organism: Arabidopsis thaliana
Source: MapMan bin assignment (PLAZA 5.0)

Large component ECR1 (1):
- ECR1 (E1 C-terminal related 1)

Small component AXR1/AXL (2):
AXL, AXR1

MapMan bin: Protein homeostasis > ubiquitin-proteasome system > ubiquitin-fold protein conjugation > RUB/NEDD8 conjugation (neddylation) > RUB activating E1 heterodimer
Identifier: 19.2.2.3.2
Parent bin: Protein homeostasis > ubiquitin-proteasome system > ubiquitin-fold protein conjugation > RUB/NEDD8 conjugation (neddylation)
Child terms with annotated genes: Protein homeostasis > ubiquitin-proteasome system > ubiquitin-fold protein conjugation > RUB/NEDD8 conjugation (neddylation) > RUB activating E1 heterodimer > large component ECR1 (1); Protein homeostasis > ubiquitin-proteasome system > ubiquitin-fold protein conjugation > RUB/NEDD8 conjugation (neddylation) > RUB activating E1 heterodimer > small component AXR1/AXL (2)
